Alanine, aspartate and glutamate metabolism - Paramagnetospirillum magneticum
KEGG pathway mag00250
Organism: Paramagnetospirillum magneticum (Prokaryotes > Bacteria > Alphaproteobacteria > Paramagnetospirillum)
Projected from a reference pathway through KEGG orthologs, so not all of it need apply to this organism.
Class: Metabolism > Amino acid metabolism

GABA (gamma-Aminobutyrate) shunt (module M00027, partly present)
1. L-Glutamate => 4-Aminobutanoate. Reaction R00261. No gene is listed for this step.
2. 4-Aminobutanoate <=> Succinate semialdehyde. 4-Aminobutanoate + Pyruvate <=> Succinate semialdehyde + L-Alanine (R10178, EC 2.6.1.96). Catalysed by 4-aminobutyrate---pyruvate transaminase: amb1684.
3. Succinate semialdehyde => Succinate. Succinate semialdehyde + NAD+ + H2O <=> Succinate + NADH + H+ (R00713, EC 1.2.1.16). Catalysed by succinate-semialdehyde dehydrogenase / glutarate-semialdehyde dehydrogenase: amb0814, amb1321. Alternatively: Succinate semialdehyde + NADP+ + H2O <=> Succinate + NADPH + H+ (R00714, EC 1.2.1.16, 1.2.1.79). Catalysed by succinate-semialdehyde dehydrogenase / glutarate-semialdehyde dehydrogenase: amb0814, amb1321.

Further reactions
- L-Glutamate <=> Ammonia + 2-Oxoglutarate. L-Glutamate + NAD+ + H2O <=> 2-Oxoglutarate + Ammonia + NADH + H+ (R00243, EC 1.4.1.2). Catalysed by glutamate dehydrogenase: amb0031.
- L-Glutamate <=> Ammonia + 2-Oxoglutarate. L-Glutamate + NADP+ + H2O <=> 2-Oxoglutarate + Ammonia + NADPH + H+ (R00248, EC 1.4.1.13). Catalysed by glutamate synthase (NADPH) large chain: amb0521, amb2331; glutamate synthase (NADPH) small chain: amb0522, amb2332.
- L-Glutamine + 2-Oxoglutarate => L-Glutamate. 2 L-Glutamate + NADP+ <=> L-Glutamine + 2-Oxoglutarate + NADPH + H+ (R00114, EC 1.4.1.13). Catalysed by glutamate synthase (NADPH) large chain: amb0521, amb2331; glutamate synthase (NADPH) small chain: amb0522, amb2332.
- L-Glutamate => L-Glutamine. ATP + L-Glutamate + Ammonia <=> ADP + Orthophosphate + L-Glutamine (R00253, EC 6.3.1.2). Catalysed by glutamine synthetase: amb0696.
- L-Glutamine => Ammonia + L-Glutamate. L-Glutamine + H2O <=> L-Glutamate + Ammonia (R00256, EC 3.5.1.2, 6.3.5.5). Catalysed by carbamoyl-phosphate synthase large subunit: amb0083, amb0702; carbamoyl-phosphate synthase small subunit: amb0701; phosphoribosylformylglycinamidine synthase subunit PurQ / glutaminase: amb2114.
- L-Glutamine => Carbamoyl phosphate. 2 ATP + L-Glutamine + HCO3- + H2O <=> 2 ADP + Orthophosphate + L-Glutamate + Carbamoyl phosphate (R00575, EC 6.3.5.5). Catalysed by carbamoyl-phosphate synthase large subunit: amb0083, amb0702; carbamoyl-phosphate synthase small subunit: amb0701.
- L-Glutamine => D-Glucosamine 6-phosphate. L-Glutamine + D-Fructose 6-phosphate <=> L-Glutamate + D-Glucosamine 6-phosphate (R00768, EC 2.6.1.16). Catalysed by glutamine---fructose-6-phosphate transaminase (isomerizing): amb1279.
- L-Glutamine => 5-Phosphoribosylamine. 5-Phosphoribosylamine + Diphosphate + L-Glutamate <=> L-Glutamine + 5-Phospho-alpha-D-ribose 1-diphosphate + H2O (R01072, EC 2.4.2.14). Catalysed by amidophosphoribosyltransferase: amb2089.
- (S)-1-Pyrroline-5-carboxylate <=> L-Glutamate. (S)-1-Pyrroline-5-carboxylate + NAD+ + 2 H2O <=> L-Glutamate + NADH + H+ (R00707, EC 1.2.1.88). Catalysed by RHH-type transcriptional regulator, proline utilization regulon repressor / proline dehydrogenase / delta 1-pyrroline-5-carboxylate dehydrogenase: amb2507.
- (S)-1-Pyrroline-5-carboxylate <=> L-Glutamate. (S)-1-Pyrroline-5-carboxylate + NADP+ + 2 H2O <=> L-Glutamate + NADPH + H+ (R00708, EC 1.2.1.88). Catalysed by RHH-type transcriptional regulator, proline utilization regulon repressor / proline dehydrogenase / delta 1-pyrroline-5-carboxylate dehydrogenase: amb2507.
- Pyruvate => L-Alanine. L-Alanine + NAD+ + H2O <=> Pyruvate + Ammonia + NADH + H+ (R00396, EC 1.4.1.1). Catalysed by alanine dehydrogenase: amb4487.
- L-Alanine => Pyruvate. L-Alanine + Glyoxylate <=> Pyruvate + Glycine (R00369, EC 2.6.1.44). Catalysed by alanine-glyoxylate transaminase / serine-glyoxylate transaminase / serine-pyruvate transaminase: amb2464, amb4448.
- L-Aspartate <=> Oxaloacetate. L-Aspartate + 2-Oxoglutarate <=> Oxaloacetate + L-Glutamate (R00355, EC 2.6.1.1). Catalysed by aspartate aminotransferase: amb0555.
- L-Aspartate => Oxaloacetate. L-Aspartate + H2O + Oxygen <=> Oxaloacetate + Ammonia + Hydrogen peroxide (R00357, EC 1.4.3.16). Catalysed by L-aspartate oxidase: amb3884.
- L-Aspartate <=> L-Asparagine. ATP + L-Aspartate + L-Glutamine + H2O <=> AMP + Diphosphate + L-Asparagine + L-Glutamate (R00578, EC 6.3.5.4). Catalysed by asparagine synthase (glutamine-hydrolysing): amb0042, amb0105, amb0119, amb1266, amb1462, amb4020.
- L-Aspartate => N6-(1,2-Dicarboxyethyl)-AMP. GTP + IMP + L-Aspartate <=> GDP + Orthophosphate + N6-(1,2-Dicarboxyethyl)-AMP (R01135, EC 6.3.4.4). Catalysed by adenylosuccinate synthase: amb3190.
- N6-(1,2-Dicarboxyethyl)-AMP => Fumarate. N6-(1,2-Dicarboxyethyl)-AMP <=> Fumarate + AMP (R01083, EC 4.3.2.2). Catalysed by adenylosuccinate lyase: amb3052.
- L-Aspartate => N-Carbamoyl-L-aspartate. Carbamoyl phosphate + L-Aspartate <=> Orthophosphate + N-Carbamoyl-L-aspartate (R01397, EC 2.1.3.2). Catalysed by aspartate carbamoyltransferase catalytic subunit: amb3615.
- L-Aspartate => N-(L-Arginino)succinate. ATP + L-Citrulline + L-Aspartate <=> AMP + Diphosphate + N-(L-Arginino)succinate (R01954, EC 6.3.4.5). Catalysed by argininosuccinate synthase: amb1125.
- N-(L-Arginino)succinate => Fumarate. N-(L-Arginino)succinate <=> Fumarate + L-Arginine (R01086, EC 4.3.2.1). Catalysed by argininosuccinate lyase: amb4489.

Compounds on the reference map, across all species
Ammonia; Pyruvate; L-Glutamate; 2-Oxoglutarate; Oxaloacetate; L-Alanine; Succinate; L-Aspartate; L-Glutamine; Fumarate; L-Asparagine; Citrate; Carbamoyl phosphate; Succinate semialdehyde; 4-Aminobutanoate; D-Glucosamine 6-phosphate; D-Aspartate; N-Carbamoyl-L-aspartate; 2-Oxoglutaramate; N-Acetyl-L-aspartate; 2-Oxosuccinamate; 5-Phosphoribosylamine; N-(L-Arginino)succinate; N6-(1,2-Dicarboxyethyl)-AMP; (S)-1-Pyrroline-5-carboxylate; N-Acetylaspartylglutamate; beta-Citryl-L-glutamate; N-Acetylaspartylglutamylglutamate

Related pathways
- Glycolysis / Gluconeogenesis; Citrate cycle (TCA cycle); Arginine biosynthesis; Purine metabolism; Pyrimidine metabolism; Glycine, serine and threonine metabolism; Monobactam biosynthesis; Lysine biosynthesis; Arginine and proline metabolism; Histidine metabolism; beta-Alanine metabolism; Cyanoamino acid metabolism; D-Amino acid metabolism; Glutathione metabolism; Amino sugar and nucleotide sugar metabolism; Pyruvate metabolism; Glyoxylate and dicarboxylate metabolism; Butanoate metabolism; C5-Branched dibasic acid metabolism; Nicotinate and nicotinamide metabolism; Pantothenate and CoA biosynthesis; Porphyrin metabolism; Nitrogen metabolism
